# ABC transporters - Oceaniradius stylonematis
KEGG pathway ost02010
Organism: Oceaniradius stylonematis (Prokaryotes > Bacteria > Alphaproteobacteria > Oceaniradius)
Derived from the reference map by orthology, which does not show that the pathway is active here.
Class: Environmental Information Processing > Membrane transport

## Interactions and regulation (reference wiring, genes placed by orthology)
  Key: -> activation, -| inhibition, => induced expression, =| repressed expression, --- binding, -+- dissociation, ..> indirect effect, -/- lost interaction, ... state change.
  Orthophosphate is linked to the complex of pstA + pstC + ABWH87_00255 [pstS] (relation type not given)
  Tungstate is linked to the complex of ABWH87_11720 [tupB] + ABWH87_11715 [tupA] (relation type not given)
  Orthophosphoric monoester is linked to the complex of phnC + phnE + phnD/ABWH87_02305 [phnD] (relation type not given)
  Octopine/Nopaline is linked to ABWH87_16080 [occM] (relation type not given)
  Thiamine is linked to the complex of ABWH87_15770 [thiQ] + ABWH87_15765 [thiP] + thiB (relation type not given)
  Fe3+ is linked to the complex of ABWH87_09310 [afuC]/ABWH87_12370 [afuC] + ABWH87_11285 [afuB]/ABWH87_12365 [afuB] + ABWH87_06530 [afuA]/ABWH87_11280 [afuA]/ABWH87_12360 [afuA] (relation type not given)
  L-Amino acid is linked to the complex of ABWH87_07640 [aapP] + ABWH87_07635 [aapM] + ABWH87_07630 [aapQ] + ABWH87_07625 [aapJ] (relation type not given)
  L-Glutamate is linked to ABWH87_16085 [gluA] (relation type not given)
  Putrescine is linked to the complex of ABWH87_00875 [potI] + ABWH87_00865 [potG] + ABWH87_00860 [potF] + ABWH87_00870 [potH] (relation type not given)
  Maltose/Maltodextrin is linked to ugpC group (ugpC, ABWH87_06340 [malK], ABWH87_13015 [malK], ABWH87_14600 [malK], ABWH87_09575 [msmX], ABWH87_09580 [msmX], ABWH87_10060 [msmX]) (relation type not given)
  Betaine/Choline/L-Proline is linked to the complex of choV/ABWH87_16175 [proV] + choW/ABWH87_16180 [proW] + choX/ABWH87_16170 [proX] (relation type not given)
  Galactose oligosaccharide/Cyclomaltodextrin/Maltodextrin is linked to ugpC group (relation type not given)
  L-Lysine/L-Arginine/L-Ornithine is linked to ABWH87_16105 [putative lysine/arginine/ornithine/histidine/octopine transport system substrate-binding protein] (relation type not given)
  L-Valine/L-Leucine/L-Isoleucine is linked to the complex of ABWH87_00735 [livF] group (ABWH87_00735 [livF], ABWH87_02765 [livF], ABWH87_04115 [livF], ABWH87_06630 [livF], ABWH87_13100 [livF], ABWH87_13465 [livF], ABWH87_14645 [livF]) + ABWH87_04120 [livG] group (ABWH87_04120 [livG], ABWH87_00730 [livG], ABWH87_02775 [livG], ABWH87_06625 [livG], ABWH87_13105 [livG], ABWH87_13470 [livG], ABWH87_14625 [livG]) + ABWH87_00745 [livM] group (ABWH87_00745 [livM], ABWH87_02755 [livM], ABWH87_06620 [livM], ABWH87_13110 [livM], ABWH87_13455 [livM], ABWH87_14635 [livM]) + ABWH87_00740 [livH] group (ABWH87_00740 [livH], ABWH87_02760 [livH], ABWH87_04125 [livH], ABWH87_06615 [livH], ABWH87_13115 [livH], ABWH87_13460 [livH], ABWH87_14630 [livH]) + ABWH87_00775 [livK] group (ABWH87_00775 [livK], ABWH87_02770 [livK], ABWH87_04130 [livK], ABWH87_06610 [livK], ABWH87_07510 [livK], ABWH87_13120 [livK], ABWH87_13475 [livK], ABWH87_14640 [livK]) (relation type not given)
  Melibiose/Raffinose/Isomaltotriose is linked to ABWH87_09575 [msmX] group (ugpC, ABWH87_09575 [msmX], ABWH87_09580 [msmX], ABWH87_10060 [msmX]) (relation type not given)
  Lactose/L-Arabinose is linked to ugpC (relation type not given)
  Mannitol/D-Sorbitol is linked to the complex of ugpC group + ABWH87_13020 [smoG] + ABWH87_13025 [smoF] + ABWH87_13030 [smoE] (relation type not given)
  Urea is linked to the complex of urtE + urtD + urtC + urtB + urtA (relation type not given)
  Sucrose/Maltose/alpha,alpha-Trehalose is linked to the complex of ABWH87_02545 [aglE] + ABWH87_09575 [msmX] group + ABWH87_02555 [aglG] + ABWH87_02550 [aglF] (relation type not given)
  Digalacturonate is linked to the complex of ABWH87_10610 [aguG] + ABWH87_10615 [aguF] + ABWH87_10620 [aguE] (relation type not given)
  Oligopeptide is linked to ABWH87_04650 [oppF] (relation type not given)
  alpha,alpha-Trehalose/Maltose is linked to the complex of ABWH87_06340 [malK] group (ugpC, ABWH87_06340 [malK], ABWH87_13015 [malK], ABWH87_14600 [malK]) + ABWH87_14595 [thuG] + ABWH87_14590 [thuF] + ABWH87_14585 [thuE] (relation type not given)
  Cellobiose is linked to ABWH87_09575 [msmX] group (relation type not given)
  alpha-1,5-L-Arabinobiose/alpha-1,5-L-Arabinotriose/alpha-1,5-L-Arabinotetraose is linked to ABWH87_09575 [msmX] group (relation type not given)
  Chitobiose is linked to ABWH87_09575 [msmX] group (relation type not given)
  Phospholipid is linked to the complex of ABWH87_09455 [mlaF] + ABWH87_09460 [mlaE] + ABWH87_09450 [mlaD] (relation type not given)
  D-Glucose/D-Mannose is linked to ABWH87_09575 [msmX] group (relation type not given)
  Adenosine/Inosine/Uridine is linked to the complex of ABWH87_08670 [bmpA] group (ABWH87_08670 [bmpA], ABWH87_13285 [bmpA], ABWH87_14775 [bmpA], ABWH87_17765 [bmpA]) + ABWH87_08665 [nupC] group (ABWH87_08665 [nupC], ABWH87_13300 [nupC], ABWH87_14760 [nupC], ABWH87_17850 [nupC]) + ABWH87_08655 [nupA] group (ABWH87_08655 [nupA], ABWH87_13290 [nupA], ABWH87_14770 [nupA], ABWH87_17835 [nupA]) + ABWH87_08660 [nupB] group (ABWH87_08660 [nupB], ABWH87_13295 [nupB], ABWH87_14765 [nupB], ABWH87_17845 [nupB]) (relation type not given)
  D-Xylose is linked to the complex of ABWH87_10720 [xylG] + ABWH87_10725 [xylH] + xylF (relation type not given)
  AI-2/D-Ribose/D-Xylose is linked to the complex of ABWH87_06810 [rbsA] group (ABWH87_06810 [rbsA], ABWH87_09875 [rbsA], ABWH87_13055 [rbsA], ABWH87_15170 [rbsA], ABWH87_15190 [rbsA], ABWH87_16120 [rbsA]) + ABWH87_06815 [rbsC] group (ABWH87_06815 [rbsC], ABWH87_09885 [rbsC], ABWH87_13045 [rbsC], ABWH87_13050 [rbsC], ABWH87_15165 [rbsC], ABWH87_15195 [rbsC], ABWH87_16125 [rbsC], ABWH87_16130 [rbsC]) + ABWH87_09880 [rbsB] group (ABWH87_09880 [rbsB], ABWH87_13040 [rbsB], ABWH87_15160 [rbsB], ABWH87_15185 [rbsB], ABWH87_16115 [rbsB]) (relation type not given)
  D-Fructose is linked to the complex of ABWH87_04725 [frcA] + ABWH87_04720 [frcC] + ABWH87_04715 [frcB] (relation type not given)
  sn-Glycerol 3-phosphate is linked to the complex of ugpC + ugpE + ABWH87_17805 [ugpA] + ABWH87_17800 [ugpB] (relation type not given)
  Glycerol is linked to the complex of ABWH87_10120 [glpS] + ABWH87_10135 [glpQ] + ABWH87_10130 [glpP] + ABWH87_10145 [glpV] + ABWH87_10125 [glpT] (relation type not given)

## Genes
  ABWH87_11715: substrate-binding domain-containing protein [K05772]
  ABWH87_11720: ABC transporter permease [K05773]
  ABWH87_06530: ABC transporter substrate-binding protein [K02012]
  ABWH87_11280: extracellular solute-binding protein [K02012]
  ABWH87_12360: ABC transporter substrate-binding protein [K02012]
  ABWH87_11285: iron ABC transporter permease [K02011]
  ABWH87_12365: iron ABC transporter permease [K02011]
  ABWH87_09310: ABC transporter ATP-binding protein [K02010; EC 7.2.2.7]
  ABWH87_12370: ABC transporter ATP-binding protein [K02010; EC 7.2.2.7]
  thiB (ABWH87_15760): (GenBank) thiamine ABC transporter substrate binding subunit [K02064]
  ABWH87_15765: thiamine/thiamine pyrophosphate ABC transporter permease ThiP [K02063]
  ABWH87_15770: ATP-binding cassette domain-containing protein [K02062; EC 7.6.2.15]
  ABWH87_00860: polyamine ABC transporter substrate-binding protein [K11073]
  ABWH87_00875: ABC transporter permease subunit [K11074]
  ABWH87_00870: ABC transporter permease subunit [K11075]
  ABWH87_00865: ABC transporter ATP-binding protein [K11076; EC 7.6.2.16]
  choX (ABWH87_10550): (GenBank) choline ABC transporter substrate-binding protein [K02002]
  ABWH87_16170: glycine betaine ABC transporter substrate-binding protein [K02002]
  choW (ABWH87_10545): (GenBank) choline ABC transporter permease subunit [K02001]
  ABWH87_16180: ABC transporter permease subunit [K02001]
  choV (ABWH87_10540): (GenBank) choline ABC transporter ATP-binding protein [K02000; EC 7.6.2.9]
  ABWH87_16175: betaine/proline/choline family ABC transporter ATP-binding protein [K02000; EC 7.6.2.9]
  ABWH87_06340: ABC transporter ATP-binding protein [K10111; EC 7.5.2.-]
  ugpC (ABWH87_10600): (GenBank) sn-glycerol-3-phosphate ABC transporter ATP-binding protein UgpC [K10111; EC 7.5.2.-]
  ABWH87_13015: ABC transporter ATP-binding protein [K10111; EC 7.5.2.-]
  ABWH87_14600: ABC transporter ATP-binding protein [K10111; EC 7.5.2.-]
  ugpC (ABWH87_15365): (GenBank) sn-glycerol-3-phosphate ABC transporter ATP-binding protein UgpC [K10111; EC 7.5.2.-]
  ABWH87_09575: ABC transporter ATP-binding protein [K10112; EC 7.5.2.-]
  ABWH87_09580: ABC transporter ATP-binding protein [K10112; EC 7.5.2.-]
  ABWH87_10060: ABC transporter ATP-binding protein [K10112; EC 7.5.2.-]
  ugpC (ABWH87_10480): (GenBank) sn-glycerol-3-phosphate ABC transporter ATP-binding protein UgpC [K10112; EC 7.5.2.-]
  ugpC (ABWH87_02005): (GenBank) sn-glycerol-3-phosphate ABC transporter ATP-binding protein UgpC [K10191]
  ABWH87_13030: sugar ABC transporter substrate-binding protein [K10227]
  ABWH87_13025: sugar ABC transporter permease [K10228]
  ABWH87_13020: carbohydrate ABC transporter permease [K10229]
  ABWH87_02545: ABC transporter substrate-binding protein [K10232]
  ABWH87_02550: sugar ABC transporter permease [K10233]
  ABWH87_02555: carbohydrate ABC transporter permease [K10234]
  ugpC (ABWH87_02565): (GenBank) sn-glycerol-3-phosphate ABC transporter ATP-binding protein UgpC [K10235]
  ABWH87_10620: ABC transporter substrate-binding protein [K17241]
  ABWH87_10615: sugar ABC transporter permease [K17242]
  ABWH87_10610: carbohydrate ABC transporter permease [K17243]
  ABWH87_14585: ABC transporter substrate-binding protein [K10236]
  ABWH87_14590: sugar ABC transporter permease [K10237]
  ABWH87_14595: carbohydrate ABC transporter permease [K10238]
  ABWH87_09450: MlaD family protein [K02067]
  ABWH87_09460: MlaE family lipid ABC transporter permease subunit [K02066]
  ABWH87_09455: ABC transporter ATP-binding protein [K02065]
  ABWH87_08670: BMP family ABC transporter substrate-binding protein [K07335]
  ABWH87_13285: BMP family ABC transporter substrate-binding protein [K07335]
  ABWH87_14775: BMP family protein [K07335]
  ABWH87_17765: BMP family ABC transporter substrate-binding protein [K07335]
  ABWH87_08660: ABC transporter permease [K23535]
  ABWH87_13295: ABC transporter permease [K23535]
  ABWH87_14765: ABC transporter permease [K23535]
  ABWH87_17845: ABC transporter permease [K23535]
  ABWH87_08665: ABC transporter permease [K23536]
  ABWH87_13300: ABC transporter permease [K23536]
  ABWH87_14760: ABC transporter permease [K23536]
  ABWH87_17850: ABC transporter permease [K23536]
  ABWH87_08655: ABC transporter ATP-binding protein [K23537]
  ABWH87_13290: ABC transporter ATP-binding protein [K23537]
  ABWH87_14770: ABC transporter ATP-binding protein [K23537]
  ABWH87_17835: ABC transporter ATP-binding protein [K23537]
  ABWH87_09880: substrate-binding domain-containing protein [K10439]
  ABWH87_13040: sugar ABC transporter substrate-binding protein [K10439]
  ABWH87_15160: substrate-binding domain-containing protein [K10439]
  ABWH87_15185: sugar ABC transporter substrate-binding protein [K10439]
  ABWH87_16115: ABC transporter substrate-binding protein [K10439]
  ABWH87_06815: ABC transporter permease [K10440]
  ABWH87_09885: ABC transporter permease [K10440]
  ABWH87_13045: ABC transporter permease [K10440]
  ABWH87_13050: ABC transporter permease [K10440]
  ABWH87_15165: ABC transporter permease [K10440]
  ABWH87_15195: ABC transporter permease [K10440]
  ABWH87_16125: ABC transporter permease [K10440]
  ABWH87_16130: ABC transporter permease [K10440]
  ABWH87_06810: sugar ABC transporter ATP-binding protein [K10441; EC 7.5.2.7]
  ABWH87_09875: sugar ABC transporter ATP-binding protein [K10441; EC 7.5.2.7]
  ABWH87_13055: sugar ABC transporter ATP-binding protein [K10441; EC 7.5.2.7]
  ABWH87_15170: sugar ABC transporter ATP-binding protein [K10441; EC 7.5.2.7]
  ABWH87_15190: sugar ABC transporter ATP-binding protein [K10441; EC 7.5.2.7]
  ABWH87_16120: sugar ABC transporter ATP-binding protein [K10441; EC 7.5.2.7]
  rbsD (ABWH87_09865): (GenBank) D-ribose pyranase [K06726; EC 5.4.99.62]
  xylF (ABWH87_10730): (GenBank) D-xylose ABC transporter substrate-binding protein [K10543]
  ABWH87_10725: sugar ABC transporter permease [K10544]
  ABWH87_10720: ATP-binding cassette domain-containing protein [K10545; EC 7.5.2.10]
  ABWH87_04715: sugar ABC transporter substrate-binding protein [K10552]
  ABWH87_04720: ABC transporter permease [K10553]
  ABWH87_04725: ATP-binding cassette domain-containing protein [K10554]
  ABWH87_10145: ABC transporter substrate-binding protein [K17321]
  ABWH87_10130: sugar ABC transporter permease [K17322]
  ABWH87_10135: carbohydrate ABC transporter permease [K17323]
  ABWH87_10120: ABC transporter ATP-binding protein [K17324]
  ABWH87_10125: ABC transporter ATP-binding protein [K17325]
  ABWH87_17800: extracellular solute-binding protein [K05813]
  ABWH87_17805: ABC transporter permease subunit [K05814]
  ugpE (ABWH87_17810): (GenBank) sn-glycerol-3-phosphate ABC transporter permease UgpE [K05815]
  ugpC (ABWH87_17815): (GenBank) sn-glycerol-3-phosphate ABC transporter ATP-binding protein UgpC [K05816; EC 7.6.2.10]
  ABWH87_00255: substrate-binding domain-containing protein [K02040]
  pstC (ABWH87_00260): (GenBank) phosphate ABC transporter permease subunit PstC [K02037]
  pstA (ABWH87_00265): (GenBank) phosphate ABC transporter permease PstA [K02038]
  phnD (ABWH87_01725): (GenBank) phosphonate ABC transporter substrate-binding protein [K02044]
  ABWH87_02305: PhnD/SsuA/transferrin family substrate-binding protein [K02044]
  phnE (ABWH87_01730): (GenBank) phosphonate ABC transporter, permease protein PhnE [K02042]
  phnE (ABWH87_01735): (GenBank) phosphonate ABC transporter, permease protein PhnE [K02042]
  phnC (ABWH87_01720): (GenBank) phosphonate ABC transporter ATP-binding protein [K02041; EC 7.3.2.2]
  ABWH87_16080: ABC transporter permease subunit [K10019]
  ABWH87_07625: amino acid ABC transporter substrate-binding protein [K09969]
  ABWH87_07630: amino acid ABC transporter permease [K09970]
  ABWH87_07635: amino acid ABC transporter permease [K09971]
  ABWH87_07640: amino acid ABC transporter ATP-binding protein [K09972; EC 7.4.2.1]
  ABWH87_16085: ATP-binding cassette domain-containing protein [K10008; EC 7.4.2.1]
  ABWH87_16105: transporter substrate-binding domain-containing protein [K23055]
  ABWH87_00775: ABC transporter substrate-binding protein [K01999]
  ABWH87_02770: ABC transporter substrate-binding protein [K01999]
  ABWH87_04130: ABC transporter substrate-binding protein [K01999]
  ABWH87_06610: ABC transporter substrate-binding protein [K01999]
  ABWH87_07510: ABC transporter substrate-binding protein [K01999]
  ABWH87_13120: ABC transporter substrate-binding protein [K01999]
  ABWH87_13475: ABC transporter substrate-binding protein [K01999]
  ABWH87_14640: ABC transporter substrate-binding protein [K01999]
  ABWH87_00740: branched-chain amino acid ABC transporter permease [K01997]
  ABWH87_02760: branched-chain amino acid ABC transporter permease [K01997]
  ABWH87_04125: branched-chain amino acid ABC transporter permease [K01997]
  ABWH87_06615: branched-chain amino acid ABC transporter permease [K01997]
  ABWH87_13115: branched-chain amino acid ABC transporter permease [K01997]
  ABWH87_13460: branched-chain amino acid ABC transporter permease [K01997]
  ABWH87_14630: branched-chain amino acid ABC transporter permease [K01997]
  ABWH87_00745: branched-chain amino acid ABC transporter permease [K01998]
  ABWH87_02755: branched-chain amino acid ABC transporter permease [K01998]
  ABWH87_04120: ATP-binding cassette domain-containing protein [K01995]
  ABWH87_06620: branched-chain amino acid ABC transporter permease [K01998]
  ABWH87_13110: branched-chain amino acid ABC transporter permease [K01998]
  ABWH87_13455: branched-chain amino acid ABC transporter permease [K01998]
  ABWH87_14635: branched-chain amino acid ABC transporter permease [K01998]
  ABWH87_00730: ABC transporter ATP-binding protein [K01995]
  ABWH87_02775: ABC transporter ATP-binding protein [K01995]
  ABWH87_06625: ABC transporter ATP-binding protein [K01995]
  ABWH87_13105: ABC transporter ATP-binding protein [K01995]
  ABWH87_13470: ABC transporter ATP-binding protein [K01995]
  ABWH87_14625: ABC transporter ATP-binding protein [K01995]
  ABWH87_00735: ABC transporter ATP-binding protein [K01996]
  ABWH87_02765: ABC transporter ATP-binding protein [K01996]
  ABWH87_04115: ATP-binding cassette domain-containing protein [K01996]
  ABWH87_06630: ABC transporter ATP-binding protein [K01996]
  ABWH87_13100: ABC transporter ATP-binding protein [K01996]
  ABWH87_13465: ABC transporter ATP-binding protein [K01996]
  ABWH87_14645: ABC transporter ATP-binding protein [K01996]
  urtA (ABWH87_04705): (GenBank) urea ABC transporter substrate-binding protein [K11959]
  urtB (ABWH87_04700): (GenBank) urea ABC transporter permease subunit UrtB [K11960]
  urtC (ABWH87_04695): (GenBank) urea ABC transporter permease subunit UrtC [K11961]
  urtD (ABWH87_04690): (GenBank) urea ABC transporter ATP-binding protein UrtD [K11962]
  urtE (ABWH87_04685): (GenBank) urea ABC transporter ATP-binding subunit UrtE [K11963]
  ABWH87_04650: oligopeptide/dipeptide ABC transporter ATP-binding protein [K10823]
  ABWH87_02405: extracellular solute-binding protein [K13893]
